Protein lipoylation via endogenous pathway in Actinotalea bogoriensis 69B4 = DSM 16987

Class: Protein modification. Proteins placed by automatic annotation (unreviewed entries).

Sub-pathway: protein N(6)-(lipoyl)lysine from octanoyl-[acyl-carrier-protein]
Step 1 of 2: lipoyl(octanoyl) transferase (EC 2.3.1.181). Genes: lipB (N869_06195, A0A0A0C046)
  octanoyl-[ACP] + L-lysyl-[protein] = N(6)-octanoyl-L-lysyl-[protein] + holo-[ACP] + H(+) [RHEA:17665]
Step 2 of 2: lipoyl synthase (EC 2.8.1.8). Genes: lipA (N869_06190, A0A0A0C220)
  [[Fe-S] cluster scaffold protein carrying a second [4Fe-4S](2+) cluster] + N(6)-octanoyl-L-lysyl-[protein] + 2 oxidized [2Fe-2S]-[ferredoxin] + 2 S-adenosyl-L-methionine + 4 H(+) = [[Fe-S] cluster scaffold protein] + N(6)-[(R)-dihydrolipoyl]-L-lysyl-[protein] + 4 Fe(3+) + 2 hydrogen sulfide + 2 5'-deoxyadenosine + 2 L-methionine + 2 reduced [2Fe-2S]-[ferredoxin] [RHEA:16585]
